Protein translocation > chloroplast > thylakoid tail-anchored protein insertion system > targeting factor (GET3B/C)
Zea mays, MapMan bin assignment (MapMan store resource 537)

Identifier: 23.1.8.1
Parent bin: Protein translocation > chloroplast > thylakoid tail-anchored protein insertion system

Genes assigned to this bin (1):
- LOC100284977 (arsenical pump-driving ATPase)
